# Redox homeostasis > singlet oxygen-induced signalling > plastidial regulatory protein (EXECUTER)

Organism: Arabidopsis thaliana
Source: MapMan bin assignment (MapMan store resource 532)

Genes assigned to this bin (2):
- EX1 (UvrB/UvrC domain protein (DUF3506))
- EX2 (UvrB/UvrC domain protein (DUF3506))

Identifier: 10.8.1
Parent bin: Redox homeostasis > singlet oxygen-induced signalling
